Vesicle trafficking > Golgi-ER retrograde trafficking > Coat protein I (COPI) coatomer machinery > coat protein complex > cargo adaptor F-subcomplex > subunit beta
Utricularia gibba, MapMan bin assignment (PLAZA 5.0)

Identifier: 22.2.1.1.4.1
Parent bin: Vesicle trafficking > Golgi-ER retrograde trafficking > Coat protein I (COPI) coatomer machinery > coat protein complex > cargo adaptor F-subcomplex

Genes assigned to this bin (2):
- unitig_26.g9577
- unitig_749.g13494
